# A6HIV7
Organism: Rattus norvegicus (translated from human by orthology)
Modification: phosphorylation
Evidence: text mining, prediction, high-throughput screens or automatic expansion of pathway diagrams; not curated as such by hand; the effect may be indirect

Proteins and sites reported downstream:
Cdk1: Tyr15 [REACH; PMID 19440053]
Cdk2: Tyr15 [REACH; PMID 19440053]; Thr160 [REACH; PMID 19440053]
Chek1: Ser317 [REACH; PMID 32459662]